N-acetylmuramate degradation in Nocardiopsis aegyptia

Class: Amino-sugar metabolism. Proteins placed by automatic annotation (unreviewed entries).

Member: N-acetylmuramic acid 6-phosphate etherase (EC 4.2.1.126). Genes: murQ (HNR10_001665, A0A7Z0J9V7)
  N-acetyl-D-muramate 6-phosphate + H2O = N-acetyl-D-glucosamine 6-phosphate + (R)-lactate [RHEA:26410]
